Methionine Metabolism in Deinococcus maricopensis DSM 21211
Subsystem of EMBL GEMs Deinococcus maricopensis DSM 21211, a genome-scale metabolic model of Deinococcus maricopensis DSM 21211. It holds 17 reactions and 14 genes.
The model file names no subsystems; reactions are grouped by the subsystem or pathway that their identifiers have in BiGG, VMH, KEGG or MetaCyc, so a group may be only a fragment of its pathway.

reaction | equation | compartment | EC | gene rule | PMID
AHCYSNS: S-adenosylhomocysteine nucleosidase | S-Adenosyl-L-homocysteine + H2O -> Adenine + S-Ribosyl-L-homocysteine | cytosol | 3.2.2.9 | WP_013556528.1 | -
RHCCE: S-ribosylhomocysteine cleavage enzyme | S-Ribosyl-L-homocysteine -> 4,5-dihydroxy-2,3-pentanedione + L-Homocysteine | cytosol | 4.4.1.21 | WP_013555717.1 | -
DHPTDCs: 4,5-dihydroxy-2,3-pentanedione cyclization (spontaneous) | 4,5-dihydroxy-2,3-pentanedione -> H2O + 4-hydroxy-5-methyl-3(2H)-furanone | cytosol | - | none (spontaneous) | -
METS: Methionine synthase | 5-Methyltetrahydrofolate + L-Homocysteine -> H+ + L-Methionine + 5,6,7,8-Tetrahydrofolate | cytosol | 2.1.1.13 | WP_013557617.1 or WP_083810851.1 | -
METAT: Methionine adenosyltransferase | ATP + H2O + L-Methionine -> S-Adenosyl-L-methionine + Phosphate + Diphosphate | cytosol | 2.5.1.6 | WP_013558375.1 | -
METGL: Methionine g lyase | H2O + L-Methionine -> 2-Oxobutanoate + Ammonium + Methanethiol | cytosol | 4.4.1.11 | WP_013557287.1 | -
METOX1s: Methionine oxidation (spontaneous) | Hydrogen peroxide + L-Methionine -> H2O + L-Methionine Sulfoxide | cytosol | - | none (spontaneous) | -
METSOXR1: L-methionine-S-oxide reductase | L-Methionine Sulfoxide + Reduced thioredoxin -> H2O + L-Methionine + Oxidized thioredoxin | cytosol | 1.8.4.14 | WP_013556595.1 or WP_013556941.1 or (WP_013556305.1 and WP_013556941.1) or (WP_013556941.1 and WP_013558043.1) | -
METOX2s: Methionine oxidation 2 (spontaneous) | Hydrogen peroxide + L-Methionine -> H2O + L-methionine-R-sulfoxide | cytosol | - | none (spontaneous) | -
METSOXR2: L-methionine-R-sulfoxide reductase | L-methionine-R-sulfoxide + Reduced thioredoxin -> H2O + L-Methionine + Oxidized thioredoxin | cytosol | 1.8.4.14 | WP_013556595.1 | -
METS_1: METS | 5-Methyltetrahydrofolate + L-Homocysteine -> L-Methionine + 5,6,7,8-Tetrahydrofolate | cytosol | 2.1.1.13 | WP_083810851.1 | -
HSERTA: Homoserine O trans acetylase | Acetyl-CoA + L-Homoserine <-> Coenzyme A + O Acetyl L homoserine | cytosol | 2.3.1.31 | WP_013555610.1 or WP_013557042.1 or WP_013557682.1 | -
AHSERL2: O acetylhomoserine  thiol  lyase | Hydrogen sulfide + O Acetyl L homoserine -> Acetate + H+ + L-Homocysteine | cytosol | 2.5.1.49 | WP_013555610.1 | -
HSST: Homoserine O-succinyltransferase | L-Homoserine + Succinyl-CoA -> Coenzyme A + O-Succinyl-L-homoserine | cytosol | 2.3.1.46 | - | -
SHSL1: O-succinylhomoserine lyase (L-cysteine) | L-Cysteine + O-Succinyl-L-homoserine -> L-Cystathionine + H+ + Succinate | cytosol | 2.5.1.48 | WP_013555610.1 | -
CYSTL: Cystathionine b-lyase | L-Cystathionine + H2O -> L-Homocysteine + Ammonium + Pyruvate | cytosol | 4.4.1.8 | WP_013555610.1 or WP_013556529.1 | -
SHSL2r: O-succinylhomoserine lyase (H2S) | Hydrogen sulfide + O-Succinyl-L-homoserine -> H+ + L-Homocysteine + Succinate | cytosol | 2.5.1.48 | WP_013555610.1 | -